Organism: Olea europaea var. sylvestris
Source: Oeuropaea_sylvestrisCyc enzyme list, placed on PMN pathways by enzyme name (computationally predicted pathway/genome database)

Reactions in order:
1. NAD+ + ATP => H+ + NADP+ + ADP (EC 2.7.1, 2.7.1.23)
   enzyme: NAD kinase, encoded by Oeu005377.2, Oeu059254.1, Oeu051976.1, Oeu021887.1, Oeu038317.1, Oeu011293.1, Oeu016672.1

Genes (7): Oeu005377.2, Oeu059254.1, Oeu051976.1, Oeu021887.1, Oeu038317.1, Oeu011293.1, Oeu016672.1

This is the pathway NADP biosynthesis

Identifier: PWY-8148
Pathway class: NAD Metabolism
Linked pathways: NAD+ -> NAD Biosynthesis
Evidence in the reference record: experimental
